Organism: Gossypium raimondii
Source: PlantGSEA

Genes (17):
Gorai.001G021500 Gorai.001G046400 Gorai.001G116000 Gorai.001G259300 Gorai.003G101000 Gorai.004G008600 Gorai.004G107100 Gorai.004G243500 Gorai.004G278800 Gorai.006G004700 Gorai.007G076400 Gorai.007G141100 Gorai.007G300000 Gorai.008G016700 Gorai.008G257300 Gorai.011G204400 Gorai.013G137700

Gene list: MIRBASE_MIR8642
Predicted targets of miR8642
